Pathway: Glycerolipid metabolism - Mycoplasmopsis columbina
KEGG pathway mcom00561
Organism: Mycoplasmopsis columbina (Prokaryotes > Bacteria > Mycoplasmatota > Mycoplasmopsis)
Derived from the reference map by orthology, which does not show that the pathway is active here.
Only part of this genome's gene assignments is listed here.
Class: Metabolism > Lipid metabolism

Reactions:
  1-Acyl-sn-glycerol 3-phosphate => Phosphatidate. Phosphatidate + CoA <=> 1-Acyl-sn-glycerol 3-phosphate + Acyl-CoA (R02241, EC 2.3.1.51). Catalysed by 1-acyl-sn-glycerol-3-phosphate acyltransferase: plsC (NCTC10178_00035).
  Acyl phosphate + sn-Glycerol 3-phosphate => 1-Acyl-sn-glycerol 3-phosphate. Acyl phosphate + sn-Glycerol 3-phosphate <=> 1-Acyl-sn-glycerol 3-phosphate + Orthophosphate (R12241, EC 2.3.1.275). Catalysed by acyl phosphate:glycerol-3-phosphate acyltransferase: plsY (NCTC10178_00355).
  D-Glyceraldehyde <=> D-Glycerate. D-Glyceraldehyde + NAD+ + H2O <=> D-Glycerate + NADH + H+ (R01752, EC 1.2.1.3). Catalysed by aldehyde dehydrogenase (NAD+): calB (NCTC10178_00349).
  Acyl-[acyl-carrier protein] => Acyl phosphate. Acyl-[acyl-carrier protein] + Orthophosphate <=> Acyl phosphate + Acyl-carrier protein (R12240, EC 2.3.1.274). Catalysed by phosphate acyltransferase: plsX (NCTC10178_00117).
